Trans-cinnamate biosynthesis in Citrus sinensis

Class: Phenylpropanoid metabolism. Proteins placed by automatic annotation (unreviewed entries).

Sub-pathway: trans-cinnamate from L-phenylalanine
Step 1 of 1: phenylalanine ammonia-lyase (EC 4.3.1.24); phenylalanine/tyrosine ammonia-lyase (EC 4.3.1.25). Genes: CISIN_1g016039mg (A0A067D5D3), CISIN_1g004955mg (A0A067E5T0), CISIN_1g005031mg (A0A067E6M3), CISIN_1g037382mg (A0A067EHM7)
  L-phenylalanine = (E)-cinnamate + NH4(+) [RHEA:21384]
